Organism: Gimesia panareensis. Proteins placed by automatic annotation (unreviewed entries).

Sub-pathway: FMN from riboflavin (ATP route)
Step 1 of 1: riboflavin kinase (EC 2.7.1.26); FAD synthase (EC 2.7.7.2). Genes: ribF (Enr10x_24750, A0A517Q695)
  riboflavin + ATP = FMN + ADP + H(+) [RHEA:14357]
  FMN + ATP + H(+) = FAD + diphosphate [RHEA:17237]

Pathway: FMN biosynthesis (cofactor biosynthesis) in Gimesia panareensis.
